Phytoene biosynthesis in Puccinia striiformis f. sp. tritici PST-78

Class: Carotenoid biosynthesis. Proteins placed by automatic annotation (unreviewed entries).

Sub-pathway: all-trans-phytoene from geranylgeranyl diphosphate
Step 1 of 1: 15-cis-phytoene synthase (EC 2.5.1.32); lycopene beta-cyclase (EC 5.5.1.19). Genes: PSTG_15845 (A0A0L0UVE6)
  2 (2E,6E,10E)-geranylgeranyl diphosphate = 15-cis-phytoene + 2 diphosphate [RHEA:34475]
  all-trans-lycopene = gamma-carotene [RHEA:32219]
  gamma-carotene = all-trans-beta-carotene [RHEA:32239]
